Arginine biosynthesis - Actinosynnema mirum
KEGG pathway ami00220
Organism: Actinosynnema mirum (Prokaryotes > Bacteria > Actinomycetota > Actinosynnema)
Projected from a reference pathway through KEGG orthologs, so not all of it need apply to this organism.
Class: Metabolism > Amino acid metabolism

## Ornithine biosynthesis, glutamate => ornithine (module M00028, complete in this genome)
(1) L-Glutamate => N-Acetyl-L-glutamate. Acetyl-CoA + L-Glutamate <=> CoA + N-Acetyl-L-glutamate (R00259, EC 2.3.1.1). Catalysed by amino-acid N-acetyltransferase: Amir_5801; glutamate N-acetyltransferase / amino-acid N-acetyltransferase: Amir_5455; N-acetylglutamate synthase: Amir_0769.
(2) N-Acetyl-L-glutamate => N-Acetyl-L-glutamate 5-phosphate. ATP + N-Acetyl-L-glutamate <=> ADP + N-Acetyl-L-glutamate 5-phosphate (R02649, EC 2.7.2.8). Catalysed by acetylglutamate kinase: Amir_5454.
(3) N-Acetyl-L-glutamate 5-phosphate => N-Acetyl-L-glutamate 5-semialdehyde. N-Acetyl-L-glutamate 5-semialdehyde + Orthophosphate + NADP+ <=> N-Acetyl-L-glutamate 5-phosphate + NADPH + H+ (R03443, EC 1.2.1.38). Catalysed by N-acetyl-gamma-glutamyl-phosphate reductase: Amir_5456.
(4) N-Acetyl-L-glutamate 5-semialdehyde => N-Acetylornithine. N-Acetylornithine + 2-Oxoglutarate <=> N-Acetyl-L-glutamate 5-semialdehyde + L-Glutamate (R02283, EC 2.6.1.11). Catalysed by acetylornithine/N-succinyldiaminopimelate aminotransferase: Amir_5453.
(5) N-Acetylornithine <=> L-Ornithine. N-Acetylornithine + L-Glutamate <=> L-Ornithine + N-Acetyl-L-glutamate (R02282, EC 2.3.1.35). Catalysed by glutamate N-acetyltransferase / amino-acid N-acetyltransferase: Amir_5455.

## Ornithine-ammonia cycle (module M00978, complete in this genome)
(1) Ammonia => L-Glutamine. ATP + L-Glutamate + Ammonia <=> ADP + Orthophosphate + L-Glutamine (R00253, EC 6.3.1.2). Catalysed by glutamine synthetase: Amir_5786.
(2) L-Glutamine => Carbamoyl phosphate. 2 ATP + L-Glutamine + HCO3- + H2O <=> 2 ADP + Orthophosphate + L-Glutamate + Carbamoyl phosphate (R00575, EC 6.3.5.5). Catalysed by carbamoyl-phosphate synthase large subunit: Amir_5241; carbamoyl-phosphate synthase small subunit: Amir_5242.
(3) Carbamoyl phosphate => L-Citrulline. Carbamoyl phosphate + L-Ornithine <=> Orthophosphate + L-Citrulline (R01398, EC 2.1.3.3). Catalysed by ornithine carbamoyltransferase: Amir_5452.
(4) L-Citrulline => N-(L-Arginino)succinate. ATP + L-Citrulline + L-Aspartate <=> AMP + Diphosphate + N-(L-Arginino)succinate (R01954, EC 6.3.4.5). Catalysed by argininosuccinate synthase: Amir_5450.
(5) N-(L-Arginino)succinate => L-Arginine. Reaction R01086. No gene is listed for this step.
(6) L-Arginine => CO2 + Ammonia. L-Arginine + 2 H2O <=> L-Ornithine + CO2 + 2 Ammonia (R13308, EC 3.5.3.27). Catalysed by arginine dihydrolase: Amir_2664, Amir_6661.

## Further reactions
L-Glutamate <=> Ammonia. L-Glutamate + NAD+ + H2O <=> 2-Oxoglutarate + Ammonia + NADH + H+ (R00243, EC 1.4.1.2). Catalysed by glutamate dehydrogenase: Amir_1129.
L-Arginine <=> L-Citrulline. L-Arginine + H2O <=> L-Citrulline + Ammonia (R00552, EC 3.5.3.6). Catalysed by arginine deiminase: Amir_0083.
L-Arginine <=> L-Citrulline. 2 L-Arginine + 3 Reduced flavodoxin + 4 Oxygen <=> 2 L-Citrulline + 2 Nitric oxide + 3 Oxidized flavodoxin + 4 H2O (R11711, EC 1.14.14.47). Catalysed by nitric-oxide synthase, bacterial: Amir_1303.
L-Glutamine => Ammonia. L-Glutamine + H2O <=> L-Glutamate + Ammonia (R00256, EC 3.5.1.2, 6.3.5.5). Catalysed by carbamoyl-phosphate synthase large subunit: Amir_5241; carbamoyl-phosphate synthase small subunit: Amir_5242; phosphoribosylformylglycinamidine synthase subunit PurQ / glutaminase: Amir_6877.
Urea => Ammonia + HCO3-. Urea + 2 H2O <=> HCO3- + 2 Ammonia (R13420, EC 3.5.1.5). Catalysed by urease subunit alpha: Amir_0506; urease subunit beta: Amir_0507; urease subunit gamma: Amir_0508.
2-Oxoglutarate => L-Glutamate. L-Aspartate + 2-Oxoglutarate <=> Oxaloacetate + L-Glutamate (R00355, EC 2.6.1.1). Catalysed by aspartate aminotransferase: Amir_2691, Amir_6643.

## Modules complete in this genome
Ornithine biosynthesis, glutamate => ornithine (M00028)
Ornithine-ammonia cycle (M00978)
